Organism: Paenibacillus albiflavus. Proteins placed by automatic annotation (unreviewed entries).

Sub-pathway: AMP from ADP
Step 1 of 1: adenylate kinase (EC 2.7.4.3). Genes: adk (E0485_24860, A0A4R4E0J0)
  AMP + ATP = 2 ADP [RHEA:12973]

Sub-pathway: AMP from adenine
Step 1 of 1: adenine phosphoribosyltransferase (EC 2.4.2.7). Genes: apt (E0485_12400, A0A4R4EG71)
  AMP + diphosphate = 5-phospho-alpha-D-ribose 1-diphosphate + adenine [RHEA:16609]

Pathway: AMP biosynthesis via salvage pathway (purine metabolism) in Paenibacillus albiflavus.
